One subsystem of EMBL GEMs Campylobacter mucosalis DSM 21682, a genome-scale metabolic model of Campylobacter mucosalis DSM 21682: 63 reactions and 20 genes.
The model file names no subsystems; reactions are grouped by the subsystem or pathway that their identifiers have in BiGG, VMH, KEGG or MetaCyc, so a group may be only a fragment of its pathway.

1. 3-oxoacyl-[acyl-carrier-protein] synthase (n-C12:0), EC 2.3.1.86
   Decanoyl-ACP (n-C10:0ACP) + H+ + Malonyl-[acyl-carrier protein] => 3-Oxododecanoyl-[acyl-carrier protein] + Acyl carrier protein + CO2  (cytosol)
   Genes: WP_034967777.1 or WP_034970439.1

2. 3-oxoacyl-[acyl-carrier-protein] reductase (n-C12:0), EC 2.3.1.86
   3-Oxododecanoyl-[acyl-carrier protein] + H+ + NADPH <=> (R)-3-Hydroxydodecanoyl-[acyl-carrier protein] + NADP+  (cytosol)
   Genes: WP_034968964.1

3. 3-hydroxyacyl-[acyl-carrier-protein] dehydratase (n-C12:0), EC 4.2.1.59
   (R)-3-Hydroxydodecanoyl-[acyl-carrier protein] => H2O + Trans-Dodec-2-enoyl-[acyl-carrier protein]  (cytosol)

4. Enoyl-[acyl-carrier-protein] reductase (NADH) (n-C12:0), EC 2.3.1.-
   H+ + NADH + Trans-Dodec-2-enoyl-[acyl-carrier protein] => Dodecanoyl-ACP (n-C12:0ACP) + NAD+  (cytosol)

5. 3-oxoacyl-[acyl-carrier-protein] synthase (n-C14:0), EC 2.3.1.86
   Dodecanoyl-ACP (n-C12:0ACP) + H+ + Malonyl-[acyl-carrier protein] => 3-Oxotetradecanoyl-[acyl-carrier protein] + Acyl carrier protein + CO2  (cytosol)
   Genes: WP_034967777.1 or WP_034970439.1

6. 3-oxoacyl-[acyl-carrier-protein] reductase (n-C14:0), EC 2.3.1.86
   3-Oxotetradecanoyl-[acyl-carrier protein] + H+ + NADPH <=> (R)-3-Hydroxytetradecanoyl-[acyl-carrier protein] + NADP+  (cytosol)
   Genes: WP_034968964.1

7. Acyl-[acyl-carrier-protein] synthetase (n-C14:0), EC 6.2.1.20
   Acyl carrier protein + ATP + Tetradecanoate (n-C14:0) => AMP + Myristoyl-ACP (n-C14:0ACP) + Diphosphate  (cytosol)

8. 3-oxoacyl-[acyl-carrier-protein] synthase (n-C16:0), EC 2.3.1.86
   H+ + Malonyl-[acyl-carrier protein] + Myristoyl-ACP (n-C14:0ACP) => 3-Oxohexadecanoyl-[acyl-carrier protein] + Acyl carrier protein + CO2  (cytosol)
   Genes: WP_034967777.1 or WP_034970439.1

9. 3-oxoacyl-[acyl-carrier-protein] reductase (n-C16:0), EC 2.3.1.86
   3-Oxohexadecanoyl-[acyl-carrier protein] + H+ + NADPH <=> R-3-hydroxypalmitoyl-[acyl-carrier protein] + NADP+  (cytosol)
   Genes: WP_034968964.1

10. 3-hydroxyacyl-[acyl-carrier-protein] dehydratase (n-C16:0), EC 4.2.1.59
   R-3-hydroxypalmitoyl-[acyl-carrier protein] => H2O + Trans-Hexadec-2-enoyl-[acyl-carrier protein]  (cytosol)

11. Enoyl-[acyl-carrier-protein] reductase (NADH) (n-C16:0), EC 1.3.1.9
   H+ + NADH + Trans-Hexadec-2-enoyl-[acyl-carrier protein] => NAD+ + Palmitoyl-ACP (n-C16:0ACP)  (cytosol)

12. 3-oxoacyl-[acyl-carrier-protein] synthase (n-C18:0), EC 2.3.1.41
   H+ + Malonyl-[acyl-carrier protein] + Palmitoyl-ACP (n-C16:0ACP) => 3-Oxooctadecanoyl-[acyl-carrier protein] + Acyl carrier protein + CO2  (cytosol)
   Genes: WP_034967777.1 or WP_034970439.1

13. 3-oxoacyl-[acyl-carrier-protein] reductase (n-C18:0), EC 1.1.1.100
   3-Oxooctadecanoyl-[acyl-carrier protein] + H+ + NADPH <=> (R)-3-Hydroxyoctadecanoyl-[acyl-carrier protein] + NADP+  (cytosol)
   Genes: WP_034968964.1

14. 3-hydroxyacyl-[acyl-carrier-protein] dehydratase (n-C18:0), EC 4.2.1.61
   (R)-3-Hydroxyoctadecanoyl-[acyl-carrier protein] => H2O + Trans-octadec-2-enoyl-[acyl-carrier protein]  (cytosol)

15. Enoyl-[acyl-carrier-protein] reductase (NADH) (n-C18:0), EC 1.3.1.9
   H+ + NADH + Trans-octadec-2-enoyl-[acyl-carrier protein] => NAD+ + Octadecanoyl-ACP (n-C18:0ACP)  (cytosol)

16. Acyl-[acyl-carrier-protein] synthetase  (n-C14:1), EC 6.2.1.20
   Acyl carrier protein + ATP + Tetradecenoate (n-C14:1) => AMP + Diphosphate + Cis-tetradec-7-enoyl-[acyl-carrier protein] (n-C14:1)  (cytosol)

17. 3-oxoacyl-[acyl-carrier-protein] synthase (n-C16:1), EC 2.3.1.41
   H+ + Malonyl-[acyl-carrier protein] + Cis-tetradec-7-enoyl-[acyl-carrier protein] (n-C14:1) => 3-oxo-cis-palm-9-eoyl-[acyl-carrier protein] + Acyl carrier protein + CO2  (cytosol)
   Genes: WP_034967777.1 or WP_034970439.1

18. 3-oxoacyl-[acyl-carrier-protein] reductase (n-C16:1), EC 1.1.1.100
   3-oxo-cis-palm-9-eoyl-[acyl-carrier protein] + H+ + NADPH => (R)-3-hydroxy-cis-palm-9-eoyl-[acyl-carrier protein] + NADP+  (cytosol)
   Genes: WP_034968964.1

19. 3-hydroxyacyl-[acyl-carrier-protein] dehydratase (n-C16:1), EC 4.2.1.61
   (R)-3-hydroxy-cis-palm-9-eoyl-[acyl-carrier protein] => H2O + Trans-3-cis-9-palmitoleoyl-[acyl-carrier protein]  (cytosol)

20. Enoyl-[acyl-carrier-protein] reductase (NADH) (n-C16:1), EC 1.3.1.9
   H+ + NADH + Trans-3-cis-9-palmitoleoyl-[acyl-carrier protein] => Cis-hexadec-9-enoyl-[acyl-carrier protein] (n-C16:1) + NAD+  (cytosol)

21. Acyl-[acyl-carrier-protein] synthetase  (n-C16:0), EC 6.2.1.20
   Acyl carrier protein + ATP + Hexadecanoate (n-C16:0) => AMP + Palmitoyl-ACP (n-C16:0ACP) + Diphosphate  (cytosol)

22. Acyl-[acyl-carrier-protein] synthetase  (n-C16:1)
   Acyl carrier protein + ATP + Hexadecenoate (n-C16:1) => AMP + Cis-hexadec-9-enoyl-[acyl-carrier protein] (n-C16:1) + Diphosphate  (cytosol)

23. Acyl-[acyl-carrier-protein] synthetase  (n-C18:1)
   Acyl carrier protein + ATP + Octadecenoate (n-C18:1) => AMP + Cis-octadec-11-enoyl-[acyl-carrier protein] (n-C18:1) + Diphosphate  (cytosol)

24. Acyl-[acyl-carrier-protein] synthetase  (n-C12:0), EC 6.2.1.
   Acyl carrier protein + ATP + Dodecanoate (n-C12:0) => AMP + Dodecanoyl-ACP (n-C12:0ACP) + Diphosphate  (cytosol)

25. D-alanine-D-alanine ligase (reversible), EC 6.3.2.4
   2 D-Alanine + ATP <=> ADP + D-Alanyl-D-alanine + H+ + Phosphate  (cytosol)
   Genes: WP_034967103.1

26. UDP-N-acetylmuramoyl-L-alanyl-D-glutamyl-meso-2,6-diaminopimeloyl-D-alanyl-D-alanine synthetase, EC 6.3.2.10
   D-Alanyl-D-alanine + ATP + UDP-N-acetylmuramoyl-L-alanyl-D-gamma-glutamyl-meso-2,6-diaminopimelate => ADP + H+ + Phosphate + UDP-N-acetylmuramoyl-L-alanyl-D-glutamyl-meso-2,6-diaminopimeloyl-D-alanyl-D-alanine  (cytosol)
   Genes: WP_034967097.1

27. Phospho-N-acetylmuramoyl-pentapeptide-transferase (meso-2,6-diaminopimelate), EC 2.7.8.13
   Undecaprenyl phosphate + UDP-N-acetylmuramoyl-L-alanyl-D-glutamyl-meso-2,6-diaminopimeloyl-D-alanyl-D-alanine => Undecaprenyl-diphospho-N-acetylmuramoyl-L-alanyl-D-glutamyl-meso-2,6-diaminopimeloyl-D-alanyl-D-alanine + UMP  (cytosol)
   Genes: WP_034968311.1

28. UDP-N-acetylglucosamine-N-acetylmuramyl-(pentapeptide)pyrophosphoryl-undecaprenol N-acetylglucosamine transferase, EC 2.4.1.227
   UDP-N-acetyl-D-glucosamine + Undecaprenyl-diphospho-N-acetylmuramoyl-L-alanyl-D-glutamyl-meso-2,6-diaminopimeloyl-D-alanyl-D-alanine => H+ + Undecaprenyl-diphospho-N-acetylmuramoyl-(N-acetylglucosamine)-L-ala-D-glu-meso-2,6-diaminopimeloyl-D-ala-D-ala + UDP  (cytosol)
   Genes: WP_034966897.1

29. Fatty-acid-CoA thioesterase (tetradecanoate), EC 3.1.2.2
   H2O + Tetradecanoyl-CoA (n-C14:0CoA) => CoA + H+ + Tetradecanoate (n-C14:0)  (cytosol)
   Genes: WP_034968450.1

30. Fatty-acid-CoA thioesterase (hexadecanoate), EC 3.1.2.22
   H2O + Palmitoyl-CoA (n-C16:0CoA) => CoA + H+ + Hexadecanoate (n-C16:0)  (cytosol)
   Genes: WP_034968450.1

31. Fatty-acid-CoA ligase (tetradecenoate transport via vectoral Co-A coupling)
   ATP [cytosol] + CoA [cytosol] + H+ [periplasm] + Tetradecenoate (n-C14:1) [periplasm] => AMP [cytosol] + H+ [cytosol] + Diphosphate [cytosol] + Tetradecenoyl-CoA (n-C14:1CoA) [cytosol]

32. Fatty-acid-CoA thioesterase (tetradecenoate)
   H2O + Tetradecenoyl-CoA (n-C14:1CoA) => CoA + H+ + Tetradecenoate (n-C14:1)  (cytosol)

33. Fatty-acid-CoA ligase (hexadecenoate transport via vectoral Co-A coupling)
   ATP [cytosol] + CoA [cytosol] + H+ [periplasm] + Hexadecenoate (n-C16:1) [periplasm] => AMP [cytosol] + H+ [cytosol] + Hexadecenoyl-CoA (n-C16:1CoA) [cytosol] + Diphosphate [cytosol]

34. Fatty-acid-CoA thioesterase (hexadecenoate)
   H2O + Hexadecenoyl-CoA (n-C16:1CoA) => CoA + H+ + Hexadecenoate (n-C16:1)  (cytosol)
   Genes: WP_034968450.1

35. Fatty-acid-CoA ligase (octadecanoate transport via vectoral Co-A coupling)
   ATP [cytosol] + CoA [cytosol] + H+ [periplasm] + Octadecanoate (n-C18:0) [periplasm] => AMP [cytosol] + H+ [cytosol] + Diphosphate [cytosol] + Stearoyl-CoA (n-C18:0CoA) [cytosol]

36. Glucosamine-1-phosphate N-acetyltransferase, EC 2.3.1.157
   Acetyl-CoA + D-Glucosamine 1-phosphate => N-Acetyl-D-glucosamine 1-phosphate + CoA + H+  (cytosol)
   Genes: WP_034967334.1

37. UDP-N-acetylglucosamine diphosphorylase, EC 2.7.7.23
   N-Acetyl-D-glucosamine 1-phosphate + H+ + UTP => Diphosphate + UDP-N-acetyl-D-glucosamine  (cytosol)
   Genes: WP_034967334.1

38. UDP-N-acetylglucosamine 1-carboxyvinyltransferase, EC 2.5.1.7
   Phosphoenolpyruvate + UDP-N-acetyl-D-glucosamine => Phosphate + UDP-N-acetyl-3-O-(1-carboxyvinyl)-D-glucosamine  (cytosol)
   Genes: WP_034967129.1

39. UDP-N-acetylenolpyruvoylglucosamine reductase, EC 1.3.1.98
   H+ + NADPH + UDP-N-acetyl-3-O-(1-carboxyvinyl)-D-glucosamine => NADP+ + UDP-N-acetylmuramate  (cytosol)
   Genes: WP_034969098.1

40. UDP-N-acetylmuramoyl-L-alanine synthetase, EC 6.3.2.8
   L-Alanine + ATP + UDP-N-acetylmuramate => ADP + H+ + Phosphate + UDP-N-acetylmuramoyl-L-alanine  (cytosol)
   Genes: WP_034967945.1

41. UDP-N-acetylmuramoyl-L-alanyl-D-glutamate synthetase, EC 6.3.2.9
   ATP + D-Glutamate + UDP-N-acetylmuramoyl-L-alanine => ADP + H+ + Phosphate + UDP-N-acetylmuramoyl-L-alanyl-D-glutamate  (cytosol)
   Genes: WP_034968313.1

42. UDP-N-acetylmuramoyl-L-alanyl-D-glutamyl-meso-2,6-diaminopimelate synthetase, EC 6.3.2.13
   Meso-2,6-Diaminoheptanedioate + ATP + UDP-N-acetylmuramoyl-L-alanyl-D-glutamate => ADP + H+ + Phosphate + UDP-N-acetylmuramoyl-L-alanyl-D-gamma-glutamyl-meso-2,6-diaminopimelate  (cytosol)
   Genes: WP_034970341.1

43. Alpha-D-glucose cytidylyltransferase, EC 2.7.7.33
   CTP + D-Glucose 1-phosphate + H+ <=> Diphosphate + CDP-glucose  (cytosol)

44. CDP glucose 4 6 dehydratase, EC 4.2.1.45
   CDP-glucose => H2O + CDP-4-dehydro-6-deoxy-D-glucose  (cytosol)

45. CDP 4 dehydro 6 deoxyglucose reductase
   H+ + NADH + CDP-4-dehydro-6-deoxy-D-glucose => H2O + NAD+ + CDP-4-dehydro-3-6-dideoxy-D-glucose  (cytosol)

46. CDP abequose synthase
   H+ + NADH + CDP-4-dehydro-3-6-dideoxy-D-glucose => NAD+ + CDP-abequose  (cytosol)

47. Abequosyl transferase
   CDP-abequose + Undecaprenyl diphosphate galactose-rhamnose-mannose => CDP + H+ + Undecaprenyl diphosphate galactose-rhamnose-mannose-abequose  (cytosol)

48. O-antigen Acetyl-Transferase
   Acetyl-CoA + Undecaprenyl diphosphate galactose-rhamnose-mannose-abequose => CoA + Undecaprenyl diphosphate galactose-rhamnose-mannose-abequose-acetyl  (cytosol)

49. Glucose-1-phosphate thymidylyltransferase, EC 2.7.7.24
   DTTP + D-Glucose 1-phosphate + H+ => DTDPglucose + Diphosphate  (cytosol)

50. DTDPglucose 4,6-dehydratase, EC 4.2.1.46
   DTDPglucose => DTDP-4-dehydro-6-deoxy-D-glucose + H2O  (cytosol)

51. DTDP-4-dehydrorhamnose 3,5-epimerase, EC 5.1.3.13
   DTDP-4-dehydro-6-deoxy-D-glucose => DTDP-4-dehydro-6-deoxy-L-mannose  (cytosol)

52. DTDP-4-dehydrorhamnose reductase, EC 1.1.1.133
   DTDP-4-dehydro-6-deoxy-L-mannose + H+ + NADPH => DTDP-L-rhamnose + NADP+  (cytosol)

53. Rhamnosyl transferase
   DTDP-L-rhamnose + Undecaprenyl diphosphate galactose => DTDP + H+ + Undecaprenyl diphosphate galactose-rhamnose  (cytosol)

54. Mannosyl transferase
   GDP-D-mannose + Undecaprenyl diphosphate galactose-rhamnose => GDP + H+ + Undecaprenyl diphosphate galactose-rhamnose-mannose  (cytosol)

55. UTP-glucose-1-phosphate uridylyltransferase (irreversible), EC 2.7.7.9
   D-Glucose 1-phosphate + H+ + UTP => Diphosphate + UDPglucose  (cytosol)
   Genes: WP_034967711.1

56. UDPglucose 6-dehydrogenase, EC 1.1.1.22
   H2O + 2 NAD+ + UDPglucose => 3 H+ + 2 NADH + UDP-D-glucuronate  (cytosol)
   Genes: WP_034969428.1

57. Glutamine-fructose-6-phosphate transaminase, EC 2.6.1.16
   D-Fructose 6-phosphate + L-Glutamine => D-Glucosamine 6-phosphate + L-Glutamate  (cytosol)
   Genes: WP_034968212.1

58. Phosphoglucosamine mutase, EC 5.4.2.10
   D-Glucosamine 1-phosphate <=> D-Glucosamine 6-phosphate  (cytosol)
   Genes: WP_034969971.1

59. Glutamate racemase, EC 5.1.1.3
   D-Glutamate <=> L-Glutamate  (cytosol)
   Genes: WP_034966902.1

60. Undecaprenyl-diphosphatase
   H2O + Undecaprenyl diphosphate => H+ + Phosphate + Undecaprenyl phosphate  (cytosol)
   Genes: WP_034970508.1

61. Undecaprenol-phosphate galactosephosphotransferase
   2 H+ + Undecaprenyl phosphate + UDPgalactose => UMP + Undecaprenyl diphosphate galactose  (cytosol)

62. Undecaprenyl phosphate 4-amino-4-deoxy L-arabinose synthase
   Undecaprenyl phosphate + Uridine 5''-diphospho-{beta}-4-deoxy-4-amino-L-arabinose => Undecaprenyl phosphate-4-amino-4-deoxy-L-arabinose + UDP  (cytosol)

63. Undecaprenyl-diphosphatase (periplasm)
   H2O + Undecaprenyl diphosphate => H+ + Phosphate + Undecaprenyl phosphate  (extracellular space)
   Genes: WP_034970508.1

Subsystem: Cell Envelope Biosynthesis